A KEGG organism pathway
Organism: Kyrpidia spormannii (Prokaryotes > Bacteria > Bacilli > Kyrpidia)
The steps and any description are KEGG's general ones. This genome's genes are matched to them by orthology.

## Reaction sequence 1 (genes listed for only part of it)
(1) Sulfur-carrier protein => Adenylyl-[sulfur-carrier protein]. Reaction R07459. No gene is listed for this step.
(2) Adenylyl-[sulfur-carrier protein] => Thiocarboxy-[sulfur-carrier protein]. [Enzyme]-S-sulfanylcysteine + Adenylyl-[sulfur-carrier protein] + Reduced acceptor <=> AMP + Thiocarboxy-[sulfur-carrier protein] + [Enzyme]-cysteine + Acceptor (R07461, EC 2.8.1.4). Catalysed by tRNA uracil 4-sulfurtransferase: CVV65_06980.
(3) New starting compound: Glycine => Iminoglycine. Glycine + Oxygen <=> Iminoglycine + Hydrogen peroxide (R07463, EC 1.4.3.19). Catalysed by glycine oxidase: thiO (CVV65_03965).
(4) 1-Deoxy-D-xylulose 5-phosphate + Iminoglycine + Thiocarboxy-[sulfur-carrier protein] => 2-[(2R,5Z)-2-Carboxy-4-methylthiazol-5(2H)-ylidene]ethyl phosphate. 1-Deoxy-D-xylulose 5-phosphate + Iminoglycine + Thiocarboxy-[sulfur-carrier protein] <=> 2-[(2R,5Z)-2-Carboxy-4-methylthiazol-5(2H)-ylidene]ethyl phosphate + Sulfur-carrier protein + 2 H2O (R10247, EC 2.8.1.10). Catalysed by thiazole synthase: CVV65_07380.
(5) 2-[(2R,5Z)-2-Carboxy-4-methylthiazol-5(2H)-ylidene]ethyl phosphate <=> 2-(2-Carboxy-4-methylthiazol-5-yl)ethyl phosphate (R09977, EC 5.3.99.10). Catalysed by thiazole tautomerase (transcriptional regulator TenI): thiE (CVV65_03970).
(6) New starting compound: Aminoimidazole ribotide => 4-Amino-2-methyl-5-(phosphooxymethyl)pyrimidine. Aminoimidazole ribotide + S-Adenosyl-L-methionine <=> 4-Amino-2-methyl-5-(phosphooxymethyl)pyrimidine + 5'-Deoxyadenosine + L-Methionine + Formate + CO (R03472, EC 4.1.99.17). Catalysed by phosphomethylpyrimidine synthase: CVV65_03245.
(7) 4-Amino-2-methyl-5-(phosphooxymethyl)pyrimidine => 4-Amino-5-hydroxymethyl-2-methylpyrimidine diphosphate. ATP + 4-Amino-2-methyl-5-(phosphooxymethyl)pyrimidine <=> ADP + 4-Amino-5-hydroxymethyl-2-methylpyrimidine diphosphate (R04509, EC 2.7.4.7). Catalysed by hydroxymethylpyrimidine/phosphomethylpyrimidine kinase: thiD (CVV65_13100).
(8) 4-Amino-5-hydroxymethyl-2-methylpyrimidine diphosphate + 2-(2-Carboxy-4-methylthiazol-5-yl)ethyl phosphate => Thiamin monophosphate. 4-Amino-5-hydroxymethyl-2-methylpyrimidine diphosphate + 2-(2-Carboxy-4-methylthiazol-5-yl)ethyl phosphate <=> Thiamin monophosphate + Diphosphate + CO2 (R10712, EC 2.5.1.3). Catalysed by thiamine-phosphate pyrophosphorylase: thiE (CVV65_07370).
(9) Thiamin monophosphate => Thiamin diphosphate. ATP + Thiamin monophosphate <=> ADP + Thiamin diphosphate (R00617, EC 2.7.4.16). Catalysed by thiamine-monophosphate kinase: thiL (CVV65_01145).

## Reaction sequence 2 (genes listed for only part of it)
(1) 5-(2-Hydroxyethyl)-4-methylthiazole => 4-Methyl-5-(2-phosphooxyethyl)thiazole. Reaction R04448. No gene is listed for this step.
(2) New starting compound: 4-Amino-5-hydroxymethyl-2-methylpyrimidine => 4-Amino-2-methyl-5-(phosphooxymethyl)pyrimidine. ATP + 4-Amino-5-hydroxymethyl-2-methylpyrimidine <=> ADP + 4-Amino-2-methyl-5-(phosphooxymethyl)pyrimidine (R03471, EC 2.7.1.49). Catalysed by hydroxymethylpyrimidine/phosphomethylpyrimidine kinase: thiD.
(3) 4-Amino-2-methyl-5-(phosphooxymethyl)pyrimidine => 4-Amino-5-hydroxymethyl-2-methylpyrimidine diphosphate. Reaction R04509 (thiD), as in step 7 of reaction sequence 1.
(4) 4-Amino-5-hydroxymethyl-2-methylpyrimidine diphosphate + 4-Methyl-5-(2-phosphooxyethyl)thiazole => Thiamin monophosphate. 4-Amino-5-hydroxymethyl-2-methylpyrimidine diphosphate + 4-Methyl-5-(2-phosphooxyethyl)thiazole <=> Diphosphate + Thiamin monophosphate (R03223, EC 2.5.1.3). Catalysed by thiamine-phosphate pyrophosphorylase: thiE.

## Further reactions
Thiamin monophosphate => Thiamine. Thiamin monophosphate + H2O <=> Thiamine + Orthophosphate (R02135, EC 3.1.3.100). Catalysed by ribosome biogenesis GTPase / thiamine phosphate phosphatase: rsgA (CVV65_09265).
Thiamin diphosphate => Thiamin monophosphate. Thiamin diphosphate + H2O <=> Thiamin monophosphate + Orthophosphate (R00615, EC 3.6.1.-). Catalysed by ribosome biogenesis GTPase / thiamine phosphate phosphatase: rsgA.
Thiamin diphosphate => Thiamin triphosphate. Thiamin diphosphate + ADP <=> Thiamin triphosphate + AMP (R11319, EC 2.7.4.3). Catalysed by adenylate kinase: CVV65_00890.
D-Glyceraldehyde 3-phosphate + Pyruvate => 1-Deoxy-D-xylulose 5-phosphate. Pyruvate + D-Glyceraldehyde 3-phosphate <=> 1-Deoxy-D-xylulose 5-phosphate + CO2 (R05636, EC 2.2.1.7). Catalysed by 1-deoxy-D-xylulose-5-phosphate synthase: dxs (CVV65_05140).
[Enzyme]-cysteine + L-Cysteine => [Enzyme]-S-sulfanylcysteine. [Enzyme]-cysteine + L-Cysteine <=> [Enzyme]-S-sulfanylcysteine + L-Alanine (R07460, EC 2.8.1.7). Catalysed by cysteine desulfurase: CVV65_05400, CVV65_06975, CVV65_08100, CVV65_09020, CVV65_10735.

Name of this pathway: Thiamine metabolism - Kyrpidia spormannii
KEGG pathway kyr00730
Class: Metabolism > Metabolism of cofactors and vitamins
